Organism: Brassica oleracea
Source: MapMan bin assignment (PLAZA 5.0)

Fd-dependent (3):
BolC3t15130H, BolC4t28386H, BolC9t60011H

NADH-dependent (1):
BolC3t14177H

MapMan bin: Nutrient uptake > nitrogen assimilation > ammonium assimilation > glutamate synthase activities
Identifier: 25.1.4.2
Parent bin: Nutrient uptake > nitrogen assimilation > ammonium assimilation
Child terms with annotated genes: Nutrient uptake > nitrogen assimilation > ammonium assimilation > glutamate synthase activities > Fd-dependent glutamate synthase (Fd-GOGAT) (3); Nutrient uptake > nitrogen assimilation > ammonium assimilation > glutamate synthase activities > NADH-dependent glutamate synthase (NADH-GOGAT) (1)
